1-deoxy-D-xylulose 5-phosphate biosynthesis in Nitratireductor pacificus pht-3B

Class: Metabolic intermediate biosynthesis. Proteins placed by automatic annotation (unreviewed entries).

Sub-pathway: 1-deoxy-D-xylulose 5-phosphate from D-glyceraldehyde 3-phosphate and pyruvate
Step 1 of 1: 1-deoxy-D-xylulose-5-phosphate synthase (EC 2.2.1.7). Genes: dxs (NA2_06053, K2MCI5)
  D-glyceraldehyde 3-phosphate + pyruvate + H(+) = 1-deoxy-D-xylulose 5-phosphate + CO2 [RHEA:12605]
